Organism: Methanothermobacter tenebrarum. Proteins placed by automatic annotation (unreviewed entries).

Other members. Genes: DPC56_00615 (A0A328PD74)

Pathway: Fe-Mo cofactor biosynthesis (cofactor biosynthesis) in Methanothermobacter tenebrarum.
